Linear furanocoumarin biosynthesis

Organism: Triticum turgidum
Source: Plant Reactome R-TTU-1119353; GO: coumarin biosynthetic process (GO:0009805)

Inferred computationally, by protein orthology, from the curated rice pathway; names of forms and residue numbers follow that pathway's proteins.

Part of: Secondary metabolism

Steps:

1. umbelliferone+dimethylallyl-PP->demethylsuberosin+diphosphate
umbelliferone + DMAPP -> demethylsuberosin + PPi
Location: cytosol
Catalysed by: Prenyltransferase, prenyltransferase activity (EC 2.5.1)
Where:
  DMAPP = prenyl diphosphate
  Prenyltransferase = any of Homologues of prenyltransferase (LOC_OS08G29910.1), Homologues of TRAF-type zinc finger family protein (LOC_OS12G08070.1), Homologues of TRAF-type zinc finger family protein (LOC_OS02G39290.1), Homologues of prenyltransferase (LOC_OS03G09060.1)
  Homologues of prenyltransferase (LOC_OS08G29910.1) = any of TRITD6Bv1G225090, TRITD6Av1G224910
  Homologues of TRAF-type zinc finger family protein (LOC_OS12G08070.1) = any of TRITD7Av1G267830, TRITD7Av1G267850, TRITD7Bv1G219760
  Homologues of TRAF-type zinc finger family protein (LOC_OS02G39290.1) = any of TRITD6Bv1G128890, TRITD6Av1G136190
  Homologues of prenyltransferase (LOC_OS03G09060.1) = any of TRITD4Av1G229230, TRITD4Bv1G176480

Genes (9): TRITD4Av1G229230, TRITD4Bv1G176480, TRITD6Av1G136190, TRITD6Av1G224910, TRITD6Bv1G128890, TRITD6Bv1G225090, TRITD7Av1G267830, TRITD7Av1G267850, TRITD7Bv1G219760